Protein homeostasis > ubiquitin-proteasome system > ubiquitin-fold protein conjugation > ubiquitin conjugation (ubiquitylation) > ubiquitin-ligase E3 activities > RING-domain E3 ligase activities > E3 ubiquitin ligase (LOG2/LUL)
Durio zibethinus, MapMan bin assignment (PLAZA 5.0)

Identifier: 19.2.2.1.4.3.10
Parent bin: Protein homeostasis > ubiquitin-proteasome system > ubiquitin-fold protein conjugation > ubiquitin conjugation (ubiquitylation) > ubiquitin-ligase E3 activities > RING-domain E3 ligase activities

Genes assigned to this bin (4):
Duzib106G0837, Duzib128G0412, Duzib151G0877, Duzib212G0691
